CASP2
Organism: Homo sapiens

Predicted complexes listed under this subunit:
BBOX1, CASP2 [hu.MAP2]
CASP2, SWSAP1 [hu.MAP3]
BBOX1, CASP2, RTF2 [hu.MAP2]
BBOX1, CASP2, AZI2 [hu.MAP3]
CASP2, ZSWIM7, SWSAP1 [hu.MAP3]
BBOX1, CASP2, AZI2, TBK1 [hu.MAP]
BBOX1, CASP2, TANK, AZI2 [hu.MAP]
BBOX1, CASP2, RTF2, AZI2 [hu.MAP]
CASP2, TRIM32, NGB, ANKRD10 [hu.MAP3]
BBOX1, CASP2, TANK, AZI2, TBK1 [hu.MAP]
BANF1, BBOX1, CASP2, TANK, RTF2, AZI2 [hu.MAP2]
BBOX1, CASP2, CALCOCO2, RTF2, AZI2, TBK1 [hu.MAP2]
PLA2G10, TDP2, G6PD, CASP2, SPIDR, ZSWIM7, SWSAP1 [hu.MAP3]
TBKBP1, BBOX1, CASP2, CALCOCO2, CHRDL1, AZI2, MTPAP, TBK1 [hu.MAP2]
AKAP10, CASP2, MAGEA2, KIF11, PDE4B, ABR, TOMM34, TSLIG3C, TSTD2, N4BP2, CASKIN2, ITPKC, UHRF2, NPAS1, PSD3 [hu.MAP3]